One subsystem of Gut microbiome atlas model msp_0901, a genome-scale metabolic model of unclassified Blautia (metagenomic species pangenome msp_0901): 6 reactions.
The model file names no subsystems; reactions are grouped by the subsystem or pathway that their identifiers have in BiGG, VMH, KEGG or MetaCyc, so a group may be only a fragment of its pathway.

- NADPH + H+ + 3-Dehydrosphinganine → NADP + Sphinganine in the cytosol. Sphinganine:NADP+ 3-oxidoreductase (EC 1.1.1.102), no gene assigned.
- H2O + LacCer → beta D-Galactose + Glucocerebroside in the cytosol. beta-D-Galactosyl-1,4-beta-D-glucosylceramide galactohydrolase (EC 3.2.1.23), no gene assigned.
- H2O + GM4 → Neu5Ac + Cerebroside in the cytosol. Acylneuraminyl hydrolase (EC 3.2.1.18), no gene assigned.
- H2O + Sulfatide → Sulfate + H+ + Cerebroside in the cytosol. Sulfatide sulfohydrolase (EC 3.1.6.1, 3.1.6.8), no gene assigned.
- H2O + LacCer → Galactose + Glucocerebroside in the cytosol. beta-D-Galactosyl-1,4-beta-D-glucosylceramide galactohydrolase (EC 3.2.1.23), no gene assigned.
- H2O + Digalactosylceramide → Galactose + Cerebroside in the cytosol. Digalactosylceramide galactohydrolase (EC 3.2.1.22), no gene assigned.

Subsystem: Sphingolipid metabolism